Pyridoxal 5'-phosphate salvage in Hippolais icterina

Class: Cofactor metabolism. Proteins placed by automatic annotation (unreviewed entries).

Sub-pathway: pyridoxal 5'-phosphate from pyridoxal
Step 1 of 1: pyridoxal kinase (EC 2.7.1.35). Genes: Pdxk (HIPICT_R13756, A0A7L2M131)
  pyridoxal + ATP = pyridoxal 5'-phosphate + ADP + H(+) [RHEA:10224]
  pyridoxine + ATP = pyridoxine 5'-phosphate + ADP + H(+) [RHEA:25108]
  pyridoxamine + ATP = pyridoxamine 5'-phosphate + ADP + H(+) [RHEA:25104]
